Heme O biosynthesis in Glycomyces buryatensis

Class: Porphyrin-containing compound metabolism. Proteins placed by automatic annotation (unreviewed entries).

Sub-pathway: heme O from protoheme
Step 1 of 1: heme o synthase (EC 2.5.1.141). Genes: ctaB (FAB82_18885, A0A4S8Q3C5)
  heme b + (2E,6E)-farnesyl diphosphate + H2O = Fe(II)-heme o + diphosphate [RHEA:28070]
